EMBL GEMs Gramella portivictoriae DSM 23547: Sulfur metabolism
Organism: Gramella portivictoriae DSM 23547
3 reactions and 3 genes.
The model file names no subsystems; reactions are grouped by the subsystem or pathway that their identifiers have in BiGG, VMH, KEGG or MetaCyc, so a group may be only a fragment of its pathway.

reaction | equation | compartment | EC | gene rule | PMID
FMNH2 dependent monooxygenase | Reduced FMN + O2 + Taurine -> Aminoacetaldehyde + FMN + H+ + H2O + Sulfite | cytosol | - | - | -
Aminoacetaldehyde oxidation | Aminoacetaldehyde + H2O + Nicotinamide adenine dinucleotide -> Glycine + 2 H+ + Nicotinamide adenine dinucleotide - reduced | cytosol | - | WP_026915023.1 | -
Sulfite reductase (NADPH2) | 5 H+ + 3 Nicotinamide adenine dinucleotide phosphate - reduced + Sulfite -> 3 H2O + Hydrogen sulfide + 3 Nicotinamide adenine dinucleotide phosphate | cytosol | 1.8.1.2 | WP_026914296.1 and WP_026915300.1 | -

Genes: WP_026915023.1, WP_026914296.1, WP_026915300.1